Organism: Zoysia japonica ssp. nagirizaki
Source: MapMan bin assignment (PLAZA 5.0)

Genes assigned to this bin (4):
Zjn_sc00006.1.g06690.1.am.mkhc, Zjn_sc00108.1.g00870.1.am.mk, Zjn_sc00124.1.g00190.1.sm.mkhc, Zjn_sc00124.1.g00200.1.am.mkhc

MapMan bin: RNA processing > RNA modification > tRNA methylation > TRM6-TRM61 tRNA adenosine-methyltransferase complex > component TRM61
Identifier: 16.5.7.1.1
Parent bin: RNA processing > RNA modification > tRNA methylation > TRM6-TRM61 tRNA adenosine-methyltransferase complex
